Carbohydrate-active enzymes of one genome, by CAZy family (locus or protein name [GenBank protein]).
Glycoside Hydrolases (GH) in 49 proteins; GlycosylTransferases (GT) in 47 proteins; Polysaccharide Lyases (PL) in 7 proteins; Carbohydrate Esterases (CE) in 12 proteins; Carbohydrate-Binding Modules (CBM) in 25 proteins

GH1 (4): EQJ84_01980 [QAS02568.1]; EQJ84_20085 [QAS05876.1]; EQJ84_03175 [QAS02774.1]; EQJ84_20505 [QAS05958.1]
GH3 (1): EQJ84_01045 [QAS02396.1]
GH4 (4): EQJ84_15165 [QAS04987.1]; EQJ84_04335 [QAS02988.1]; EQJ84_19750 [QAS05819.1]; EQJ84_03820 [QAS02889.1]
GH5+CBM3 (1): EQJ84_09725 [QAS03980.1]
GH11 (1): EQJ84_10140 [QAS04056.1]
GH13 (4): EQJ84_01635 [QAS02504.1]; EQJ84_04155 (TreC) [QAS02953.1]; EQJ84_17610 [QAS05418.1]; EQJ84_15810 [QAS05085.1]
GH13+CBM26 (1): EQJ84_01785 (AmyE) [QAS02532.1]
GH16 (1): EQJ84_19995 [QAS05866.1]
GH18 (2): EQJ84_07430 [QAS03548.1]; EQJ84_17350 [QAS05371.1]
GH23 (2): EQJ84_06200 [QAS06094.1]; EQJ84_10295 [QAS04078.1]
GH26 (1): EQJ84_03195 [QAS02778.1]
GH30 (1): EQJ84_09735 [QAS03982.1]
GH32 (2): EQJ84_17565 [QAS05411.1]; EQJ84_19460 [QAS05764.1]
GH32+CBM66 (1): EQJ84_13525 [QAS04677.1]
GH42 (1): EQJ84_17405 [QAS05382.1]
GH43 (2): EQJ84_20115 [QAS05882.1]; EQJ84_14480 [QAS04858.1]
GH43+CBM6 (1): EQJ84_09740 (XynD) [QAS03983.1]
GH43+CBM91 (1): EQJ84_09410 [QAS03926.1]
GH46 (1): EQJ84_13450 [QAS04662.1]
GH51 (2): EQJ84_14435 [QAS04849.1]; EQJ84_14320 [QAS04828.1]
GH53 (1): EQJ84_17400 [QAS05381.1]
GH65 (1): EQJ84_17615 [QAS06191.1]
GH68 (1): EQJ84_17560 [QAS05410.1]
GH73 (2): EQJ84_18265 [QAS05541.1]; EQJ84_15705 [QAS05066.1]
GH105 (2): EQJ84_15080 [QAS06163.1]; EQJ84_03755 [QAS02877.1]
GH126 (1): EQJ84_02435 [QAS02652.1]
GH171 (1): EQJ84_01040 [QAS02395.1]
GHnc (1): EQJ84_04350 [QAS02991.1]
GT1 (3): EQJ84_03115 [QAS02763.1]; EQJ84_10455 [QAS04109.1]; EQJ84_06570 [QAS03383.1]
GT2 (16): EQJ84_18155 [QAS05520.1]; EQJ84_19390 [QAS05750.1]; EQJ84_18185 [QAS05526.1]; EQJ84_17500 [QAS05400.1]; EQJ84_18120 [QAS05514.1]; EQJ84_07210 [QAS03506.1]; EQJ84_17475 [QAS05395.1]; EQJ84_19430 [QAS05758.1]; EQJ84_06950 [QAS03457.1]; EQJ84_18215 [QAS05532.1]; EQJ84_03915 [QAS02908.1]; EQJ84_04550 [QAS03031.1]; EQJ84_10660 [QAS04149.1]; EQJ84_17485 [QAS05397.1]; EQJ84_02450 [QAS02654.1]; EQJ84_18220 [QAS05533.1]
GT4 (10): EQJ84_18115 [QAS06193.1]; EQJ84_18190 [QAS05527.1]; EQJ84_17495 [QAS05399.1]; EQJ84_18140 [QAS05518.1]; EQJ84_11105 (BshA) [QAS04232.1]; EQJ84_12360 [QAS04467.1]; EQJ84_15480 [QAS05047.1]; EQJ84_18195 (fragment) [QAS05528.1]; EQJ84_15465 [QAS05044.1]; EQJ84_17505 [QAS05401.1]
GT5 (1): EQJ84_15500 (GlgA) [QAS05051.1]
GT8 (1): EQJ84_19660 [QAS05801.1]
GT26 (1): EQJ84_18235 [QAS05536.1]
GT28 (3): EQJ84_10805 [QAS04177.1]; EQJ84_08185 (MurG) [QAS03693.1]; EQJ84_07190 (fragment) [QAS03502.1]
GT35 (1): EQJ84_15495 [QAS05050.1]
GT51 (4): EQJ84_15925 [QAS05107.1]; EQJ84_05435 [QAS03176.1]; EQJ84_19180 [QAS05712.1]; EQJ84_11035 [QAS04219.1]
GT119 (3): EQJ84_19500 [QAS05772.1]; EQJ84_08180 (SpovE) [QAS03692.1]; EQJ84_07995 [QAS03656.1]
GT122 (1): EQJ84_17490 [QAS05398.1]
GTnc (3): EQJ84_03920 [QAS02909.1]; EQJ84_03910 [QAS02907.1]; EQJ84_19360 [QAS05744.1]
PL1 (2): EQJ84_04035 [QAS02931.1]; EQJ84_10040 [QAS04038.1]
PL3 (1): EQJ84_17815 [QAS05456.1]
PL9 (1): EQJ84_18615 [QAS05610.1]
PL11 (2): EQJ84_03780 [QAS02882.1]; EQJ84_03785 [QAS02883.1]
PL26 (1): EQJ84_03800 [QAS02885.1]
CE4 (6): EQJ84_06510 [QAS03371.1]; EQJ84_00940 (PdaB) [QAS02388.1]; EQJ84_02905 [QAS02723.1]; EQJ84_08950 [QAS03843.1]; EQJ84_04235 (PdaA) [QAS02969.1]; EQJ84_05195 [QAS03134.1]
CE7 (1): EQJ84_01855 [QAS02545.1]
CE9 (1): EQJ84_17845 (NagA) [QAS05462.1]
CE12 (3): EQJ84_03790 [QAS02884.1]; EQJ84_20025 [QAS05872.1]; EQJ84_03765 [QAS02879.1]
CE14 (1): EQJ84_11110 (Bshb1) [QAS04233.1]
CBM34+GH13 (1): EQJ84_17640 [QAS05423.1]
CBM48+GH13 (1): EQJ84_15515 (GlgB) [QAS05054.1]
CBM50 (9): EQJ84_12935 [QAS04575.1]; EQJ84_07575 [QAS06108.1]; EQJ84_06835 [QAS03435.1]; EQJ84_06900 [QAS03447.1]; EQJ84_13965 [QAS04759.1]; EQJ84_07425 [QAS03547.1]; EQJ84_11385 [QAS04286.1]; EQJ84_06695 [QAS03408.1]; EQJ84_14110 [QAS04787.1]
CBM50+CBM50 (1): EQJ84_10335 [QAS04086.1]
CBM50+CBM50+CBM50 (1): EQJ84_05080 [QAS03112.1]
CBM50+CBM50+CBM50+CBM50 (1): EQJ84_10450 [QAS04108.1]
CBM50+CBM50+CBM50+CBM50+CBM50 (1): EQJ84_05055 [QAS03107.1]
CBM50+CBM50+GH18 (2): EQJ84_03110 [QAS02762.1]; EQJ84_00110 [QAS02249.1]
CBM63 (1): EQJ84_10030 [QAS04036.1]
CBM68+CBM48+GH13 (1): EQJ84_14990 (PulA) [QAS04956.1]

Name of this entry: Bacillus subtilis SRCM104011.